EMBL GEMs Marinomonas atlantica Cmf 18 22: Cysteine Metabolism
Organism: Marinomonas atlantica Cmf 18 22
11 reactions and 19 genes.
The model file names no subsystems; reactions are grouped by the subsystem or pathway that their identifiers have in BiGG, VMH, KEGG or MetaCyc, so a group may be only a fragment of its pathway.

- Cys-Gly + H2O -> L-Cysteine + Glycine in the cytosol. Alanyl aminopeptidase (cys-gly) (EC 3.4.13.18), encoded by WP_067094969.1 or WP_067097753.1 or WP_067099388.1 or WP_067100500.1.
- L-Cysteine -> L-Alanine + Sulfur in the cytosol. Cysteine desulfurase, encoded by WP_067097753.1.
- 2-Oxoglutarate + L-Cysteine <-> L-Glutamate + Mercaptopyruvate in the cytosol. Cysteine transaminase (EC 2.6.1.3), encoded by WP_067094473.1.
- ATP + GTP + H2O + Sulfate -> Adenosine 5'-phosphosulfate + GDP + Phosphate + Diphosphate in the cytosol. Sulfate adenyltransferase (EC 2.7.7.4), encoded by WP_067101985.1 or (WP_067095309.1 and WP_067100538.1).
- Adenosine 5'-phosphosulfate + ATP -> ADP + H+ + 3'-Phosphoadenylyl sulfate in the cytosol. Adenylyl-sulfate kinase (EC 2.7.1.25), encoded by WP_067099899.1.
- 3'-Phosphoadenylyl sulfate + Reduced thioredoxin -> 2 H+ + Adenosine 3',5'-bisphosphate + Sulfite + Oxidized thioredoxin in the cytosol. Phosphoadenylyl-sulfate reductase (thioredoxin) (EC 1.8.4.8), encoded by WP_067030552.1 or WP_067095553.1.
- H2O + Adenosine 3',5'-bisphosphate -> AMP + Phosphate in the cytosol. 3',5'-bisphosphate nucleotidase (EC 3.1.3.7), encoded by WP_067093741.1.
- Glutaredoxin (reduced) + 3'-Phosphoadenylyl sulfate -> Glutaredoxin (oxidized) + 2 H+ + Adenosine 3',5'-bisphosphate + Sulfite in the cytosol. Phosphoadenylyl-sulfate reductase (glutaredoxin) (EC 1.8.4.8), encoded by WP_067099662.1 or WP_067101016.1.
- Acetyl-CoA + L-Serine <-> O-Acetyl-L-serine + Coenzyme A in the cytosol. Serine O-acetyltransferase (EC 2.3.1.30), encoded by WP_067030697.1.
- O-Acetyl-L-serine + Hydrogen sulfide -> Acetate + L-Cysteine + H+ in the cytosol. Cysteine synthase (EC 2.5.1.65), encoded by WP_067096250.1 or WP_067098439.1 or WP_067099169.1.
- O-Acetyl-L-serine + Thiosulfate -> Acetate + S-Sulfo-L-cysteine in the cytosol. O-acetyl-L-serine sulfhydrylase (EC 2.5.1.47), encoded by WP_067096250.1 or WP_067099762.1.